# Zeatin biosynthesis - Humulus lupulus (common hop)
KEGG pathway hlp00908
Organism: Humulus lupulus (common hop) (Eukaryotes > Plants > Eudicots > Hemp family)
Genes are placed on KEGG's reference pathway by orthology. The organism may not use every step.
Only part of this genome's gene assignments is listed here.
Class: Metabolism > Metabolism of terpenoids and polyketides

## Reactions
* N6-(delta2-Isopentenyl)-adenosine 5'-monophosphate => trans-Zeatin riboside monophosphate. N6-(delta2-Isopentenyl)-adenosine 5'-monophosphate + [Reduced NADPH---hemoprotein reductase] + Oxygen <=> trans-Zeatin riboside monophosphate + [Oxidized NADPH---hemoprotein reductase] + H2O (R08055). Catalysed by cytokinin trans-hydroxylase: 133817723.
* Dihydrozeatin + UDP-glucose => UDP + Dihydrozeatin-O-glucoside. Dihydrozeatin + UDP-glucose <=> Dihydrozeatin-O-glucoside + UDP (R08076, EC 2.4.1.-). Catalysed by UDP-glucosyltransferase 73C: 133831208.
* N6-(Delta2-Isopentenyl)-adenine => 3-Methyl-2-butenal + Adenine. N6-(Delta2-Isopentenyl)-adenine + H2O + Acceptor <=> Adenine + 3-Methyl-2-butenal + Reduced acceptor (R05708, EC 1.5.99.12). Catalysed by cytokinin dehydrogenase: 133797222, 133829818.
* Isopentenyladenosine-5'-triphosphate => trans-Zeatin riboside triphosphate. Isopentenyladenosine-5'-triphosphate + [Reduced NADPH---hemoprotein reductase] + Oxygen <=> trans-Zeatin riboside triphosphate + [Oxidized NADPH---hemoprotein reductase] + H2O (R08053). Catalysed by cytokinin trans-hydroxylase: 133817723.
* Isopentenyladenosine-5'-diphosphate => trans-Zeatin riboside diphosphate. Isopentenyladenosine-5'-diphosphate + [Reduced NADPH---hemoprotein reductase] + Oxygen <=> trans-Zeatin riboside diphosphate + [Oxidized NADPH---hemoprotein reductase] + H2O (R08054). Catalysed by cytokinin trans-hydroxylase: 133817723.
